One subsystem of EMBL GEMs Nocardiopsis ganjiahuensis DSM 45031, a genome-scale metabolic model of Nocardiopsis ganjiahuensis DSM 45031: 21 reactions and 8 genes.
The model file names no subsystems; reactions are grouped by the subsystem or pathway that their identifiers have in BiGG, VMH, KEGG or MetaCyc, so a group may be only a fragment of its pathway.

- H2O + Two disacharide linked murein units, tetrapeptide corsslinked tetrapeptide (A2pm->D-ala) (middle of chain) => Two linked disacharide tetrapeptide murein units (uncrosslinked, middle of chain) in the periplasm. Murein D,D-endopeptidase (murein4px4p) (periplasm), encoded by WP_017587773.1.
- Two linked disacharide tetrapeptide murein units (uncrosslinked, middle of chain) => 2 N-Acetyl-D-glucosamine(anhydrous)N-Acetylmuramyl-tetrapeptide in the periplasm. Murein lytic transglycosylase (murein4p4p) (periplasm), no gene assigned.
- N-Acetyl-D-glucosamine(anhydrous)N-Acetylmuramyl-tetrapeptide + H2O => L-alanine-D-glutamate-meso-2,6-diaminoheptanedioate-D-alanine + N-Acetyl-D-glucosamine(anhydrous)N-Acetylmuramic acid in the periplasm. N-Acetyl-D-glucosamine(anhydrous)N-Acetylmuramyl-tetrapeptide amidase (periplasm), encoded by WP_026119386.1.
- ATP [cytosol] + H2O [cytosol] + L-alanine-D-glutamate-meso-2,6-diaminoheptanedioate-D-alanine [periplasm] => L-alanine-D-glutamate-meso-2,6-diaminoheptanedioate-D-alanine [cytosol] + ADP [cytosol] + H+ [cytosol] + Phosphate [cytosol]. Tetrapeptide (LalaDgluMdapDala) transport via ABC system (periplasm), no gene assigned.
- L-alanine-D-glutamate-meso-2,6-diaminoheptanedioate-D-alanine + H2O => L-alanine-D-glutamate-meso-2,6-diaminoheptanedioate + D-Alanine in the cytosol. Tetrapeptide L,D-carboxypeptidase, encoded by WP_017588833.1.
- L-alanine-D-glutamate-meso-2,6-diaminoheptanedioate + ATP + UDP-N-acetylmuramate => ADP + H+ + Phosphate + UDP-N-acetylmuramoyl-L-alanyl-D-gamma-glutamyl-meso-2,6-diaminopimelate in the cytosol. UDP-N-acetylmuramate:L-alanyl-gamma-D-glutamyl-meso-diaminopimelate ligase, no gene assigned.
- N-Acetyl-D-glucosamine(anhydrous)N-Acetylmuramyl-tetrapeptide [periplasm] + H+ [periplasm] => N-Acetyl-D-glucosamine(anhydrous)N-Acetylmuramyl-tetrapeptide [cytosol] + H+ [cytosol]. GlcNAc-anhMurNAc tetrapeptide transport in via proton symport (periplasm), no gene assigned.
- N-Acetyl-D-glucosamine(anhydrous)N-Acetylmuramyl-tetrapeptide + H2O => D-Alanine + N-Acetyl-D-glucosamine(anhydrous)N-Acetylmuramyl-tripeptide in the cytosol. N-Acetyl-D-glucosamine(anhydrous)N-Acetylmuramyl-tetrapeptide L,D-carboxypeptidase, encoded by WP_017588833.1.
- N-Acetyl-D-glucosamine(anhydrous)N-Acetylmuramyl-tripeptide + H2O => L-alanine-D-glutamate-meso-2,6-diaminoheptanedioate + N-Acetyl-D-glucosamine(anhydrous)N-Acetylmuramic acid in the cytosol. N-Acetyl-D-glucosamine(anhydrous)N-Acetylmuramyl-tripeptide amidase, encoded by WP_026119386.1.
- N-Acetyl-D-glucosamine(anhydrous)N-Acetylmuramic acid + H2O => N-Acetyl-D-glucosamine + 1,6-anhydrous-N-Acetylmuramate in the cytosol. N-Acetyl-D-glucosamine(anhydrous)N-Acetylmuramyl beta -1,4-N-acetylglucosaminidase, no gene assigned.
- N-Acetyl-D-glucosamine + ATP => N-Acetyl-D-glucosamine 6-phosphate + ADP + H+ in the cytosol. N-acetylglucosamine kinase (EC 2.7.1.59), no gene assigned.
- 1,6-anhydrous-N-Acetylmuramate + ATP + H2O => N-acetylmuramate 6-phosphate + ADP + H+ in the cytosol. 1,6-anhydrous-N-Acetylmuramate kinase, encoded by WP_017584834.1.
- N-Acetyl-D-glucosamine(anhydrous)N-Acetylmuramyl-tetrapeptide + H2O => N-Acetyl-D-glucosamine + 1,6-anhydrous-N-Acetylmuramyl-tetrapeptide in the cytosol. N-Acetyl-D-glucosamine(anhydrous)N-Acetylmuramyl-tetrapeptide beta -1,4-N-acetylglucosaminidase, no gene assigned.
- 1,6-anhydrous-N-Acetylmuramyl-tetrapeptide + H2O => L-alanine-D-glutamate-meso-2,6-diaminoheptanedioate-D-alanine + 1,6-anhydrous-N-Acetylmuramate in the cytosol. Anhydrous-N-Acetylmuramyl-tetrapeptide amidase, encoded by WP_026119386.1.
- 1,6-anhydrous-N-Acetylmuramyl-tetrapeptide + H2O => D-Alanine + 1,6-anhydrous-N-Acetylmuramyl-tripeptide in the cytosol. Anhydrous-N-Acetylmuramyl-tetrapeptide L,D-carboxypeptidase, encoded by WP_017588833.1.
- 1,6-anhydrous-N-Acetylmuramyl-tripeptide + H2O => L-alanine-D-glutamate-meso-2,6-diaminoheptanedioate + 1,6-anhydrous-N-Acetylmuramate in the cytosol. Anhydrous-N-Acetylmuramyl-tripeptide amidase, encoded by WP_026119386.1.
- H2O + Two disacharide linked murein units, pentapeptide crosslinked tetrapeptide (A2pm->D-ala) (middle of chain) => Two linked disacharide pentapeptide and tetrapeptide murein units (uncrosslinked, middle of chain) in the periplasm. Murein D,D-endopeptidase (murein5px4p) (periplasm), encoded by WP_017587773.1.
- H2O + Two disacharide linked murein units, pentapeptide corsslinked tripeptide (A2pm->A2pm) (middle of chain) => Two linked disacharide pentapeptide and tripeptide murein units (uncrosslinked, middle of chain) in the periplasm. Murein L,D-endopeptidase (murein5px3p) (periplasm), encoded by WP_017589154.1 or WP_017589157.1 or WP_017589622.1 or WP_051049777.1.
- Two linked disacharide tetrapeptide and tripeptide murein units (uncrosslinked, middle of chain) => N-Acetyl-D-glucosamine(anhydrous)N-Acetylmuramyl-tripeptide + N-Acetyl-D-glucosamine(anhydrous)N-Acetylmuramyl-tetrapeptide in the periplasm. Murein lytic transglycosylase (murein4p3p) (periplasm), no gene assigned.
- N-Acetyl-D-glucosamine(anhydrous)N-Acetylmuramyl-tripeptide + H2O => L-alanine-D-glutamate-meso-2,6-diaminoheptanedioate + N-Acetyl-D-glucosamine(anhydrous)N-Acetylmuramic acid in the periplasm. N-Acetyl-D-glucosamine(anhydrous)N-Acetylmuramyl-tripeptide amidase (periplasm), encoded by WP_026119386.1.
- ATP [cytosol] + H2O [cytosol] + L-alanine-D-glutamate-meso-2,6-diaminoheptanedioate [periplasm] => L-alanine-D-glutamate-meso-2,6-diaminoheptanedioate [cytosol] + ADP [cytosol] + H+ [cytosol] + Phosphate [cytosol]. Tripeptide (LalaDgluMdap) transport via ABC system (periplasm), no gene assigned.

Genes: WP_017588833.1, WP_026119386.1, WP_017584834.1, WP_017587773.1, WP_017589154.1, WP_017589157.1, WP_017589622.1, WP_051049777.1

Subsystem: Murein Recycling